Glycogen metabolism in Acanthisitta chloris

Class: Glycan biosynthesis. Proteins placed by automatic annotation (unreviewed entries).

Other members. Genes: N310_12244 (A0A091MJJ1), N310_01280 (A0A091MWF1), N310_10642 (A0A091NKA2)
